Organism: Propionimicrobium lymphophilum ACS-093-V-SCH5. Proteins placed by automatic annotation (unreviewed entries).

Sub-pathway: (S)-tetrahydrodipicolinate from L-aspartate
Step 1 of 4: aspartate kinase (EC 2.7.2.4). Genes: HMPREF9306_01959 (S2WXA0)
  L-aspartate + ATP = 4-phospho-L-aspartate + ADP [RHEA:23776]
Step 2 of 4: aspartate-semialdehyde dehydrogenase (EC 1.2.1.11). Genes: asd (HMPREF9306_01895, S2VZN6)
  L-aspartate 4-semialdehyde + phosphate + NADP(+) = 4-phospho-L-aspartate + NADPH + H(+) [RHEA:24284]
Step 3 of 4: 4-hydroxy-tetrahydrodipicolinate synthase (EC 4.3.3.7). Genes: dapA (HMPREF9306_01697, S2VXB2)
  L-aspartate 4-semialdehyde + pyruvate = (2S,4S)-4-hydroxy-2,3,4,5-tetrahydrodipicolinate + H2O + H(+) [RHEA:34171]
Step 4 of 4: 4-hydroxy-tetrahydrodipicolinate reductase (EC 1.17.1.8). Genes: dapB (HMPREF9306_00726, S2W4M2)
  (S)-2,3,4,5-tetrahydrodipicolinate + NAD(+) + H2O = (2S,4S)-4-hydroxy-2,3,4,5-tetrahydrodipicolinate + NADH + H(+) [RHEA:35323]
  (S)-2,3,4,5-tetrahydrodipicolinate + NADP(+) + H2O = (2S,4S)-4-hydroxy-2,3,4,5-tetrahydrodipicolinate + NADPH + H(+) [RHEA:35331]

Sub-pathway: DL-2,6-diaminopimelate from (S)-tetrahydrodipicolinate
Step 1 of 1: diaminopimelate dehydrogenase (EC 1.4.1.16). Genes: HMPREF9306_01366 (S2WJ53)
  meso-2,6-diaminopimelate + NADP(+) + H2O = (S)-2-amino-6-oxoheptanedioate + NH4(+) + NADPH + H(+) [RHEA:13561]

Sub-pathway: L-lysine from DL-2,6-diaminopimelate
Step 1 of 1: diaminopimelate decarboxylase (EC 4.1.1.20). Genes: lysA (HMPREF9306_01406, S2WJB7)
  meso-2,6-diaminopimelate + H(+) = L-lysine + CO2 [RHEA:15101]

Pathway: L-lysine biosynthesis via DAP pathway (amino-acid biosynthesis) in Propionimicrobium lymphophilum ACS-093-V-SCH5.
